Gut microbiome atlas model msp_0556: genome-scale metabolic model of unclassified Clostridiales 4 (metagenomic species pangenome msp_0556)
An automatically built model of a metagenomic species pangenome from the Human Gut Microbiome Atlas. It has no gene rules.

The model has 1409 reactions, 1392 metabolites and 0 genes. Metabolites by compartment: cytosol 1243, boundary 148, extracellularC 1.
The model file names no subsystems; reactions are grouped by the subsystem or pathway that their identifiers have in BiGG, VMH, KEGG or MetaCyc, so a group may be only a fragment of its pathway.

Subsystems (reactions, genes):
- Reactions with no subsystem: 400, 0
- Transport: 159, 0
- Exchange and demand reactions: 139, 0
- Purine metabolism: 53, 0
- Pyrimidine metabolism: 43, 0
- Porphyrin and chlorophyll metabolism: 42, 0
- Cysteine and methionine metabolism: 27, 0
- Glycolysis / Gluconeogenesis: 19, 0
- Phenylalanine, tyrosine and tryptophan biosynthesis: 18, 0
- Aminoacyl-tRNA biosynthesis: 18, 0
- Glycine, serine and threonine metabolism: 17, 0
- Galactose metabolism: 17, 0
- Arginine and proline metabolism: 16, 0
- Terpenoid backbone biosynthesis: 16, 0
- Amino sugar and nucleotide sugar metabolism: 15, 0
- Alanine, aspartate and glutamate metabolism: 15, 0
- Fatty acid biosynthesis: 15, 0
- Starch and sucrose metabolism: 14, 0
- Lysine biosynthesis: 14, 0
- Pentose phosphate pathway: 13, 0
- Nicotinate and nicotinamide metabolism: 12, 0
- Fructose and mannose metabolism: 12, 0
- Valine, leucine and isoleucine biosynthesis: 12, 0
- Valine, leucine and isoleucine degradation: 12, 0
- Pantothenate and CoA biosynthesis: 11, 0
- Pyruvate metabolism: 11, 0
- Drug metabolism - other enzymes: 11, 0
- Thiamine metabolism: 10, 0
- Glycerophospholipid metabolism: 10, 0
- Propanoate metabolism: 9, 0
- Glycerolipid metabolism: 9, 0
- One carbon pool by folate: 9, 0
- Fatty Acid Degradation: 9, 0
- Glyoxylate and dicarboxylate metabolism: 8, 0
- Histidine metabolism: 8, 0
- Pentose and glucuronate interconversions: 8, 0
- Peptidoglycan biosynthesis: 8, 0
- Citrate cycle (TCA cycle): 7, 0
- Ubiquinone and other terpenoid-quinone biosynthesis: 7, 0
- Butanoate metabolism: 7, 0
- Riboflavin metabolism: 6, 0
- Folate biosynthesis: 6, 0
- Benzoate degradation: 6, 0
- Biosynthesis of unsaturated fatty acids: 6, 0
- Sulfur metabolism: 5, 0
- Phenylalanine metabolism: 5, 0
- Tryptophan metabolism: 5, 0
- Vitamin B6 metabolism: 4, 0
- Streptomycin biosynthesis: 4, 0
- Nitrogen metabolism: 4, 0
- Taurine and hypotaurine metabolism: 3, 0
- D-Alanine metabolism: 3, 0
- Methane metabolism: 3, 0
- Inositol phosphate metabolism: 3, 0
- Aminobenzoate degradation: 3, 0
- Sphingolipid metabolism: 3, 0
- D-Arginine and D-ornithine metabolism: 3, 0
- Selenocompound metabolism: 3, 0
- alpha-Linolenic acid metabolism: 3, 0
- Synthesis and degradation of ketone bodies: 2, 0
- Glutathione metabolism: 2, 0
- Carbon fixation in photosynthetic organisms: 2, 0
- Biotin metabolism: 2, 0
- Cyanoamino acid metabolism: 2, 0
- D-Glutamine and D-glutamate metabolism: 2, 0
- Lysine degradation: 2, 0
- Lipopolysaccharide biosynthesis: 2, 0
- Phenylpropanoid biosynthesis: 2, 0
- Butirosin and neomycin biosynthesis: 2, 0
- Biosynthesis of ansamycins: 2, 0
- adenosylcobalamin biosynthesis II (aerobic): 2, 0
- Ether lipid metabolism: 2, 0
- Ascorbate and aldarate metabolism: 2, 0
- Lipoic acid metabolism: 2, 0
- (aminomethyl)phosphonate degradation: 1, 0
- pyruvate fermentation to acetate and lactate I: 1, 0
- superoxide radicals degradation: 1, 0
- sorbitol biosynthesis II: 1, 0
- beta-Alanine metabolism: 1, 0
- beta-alanine biosynthesis II: 1, 0
- glycerol degradation V: 1, 0
- Fatty acid elongation: 1, 0
- Toluene degradation: 1, 0
- succinoglycan biosynthesis: 1, 0
- sedoheptulose bisphosphate bypass: 1, 0
- L-lysine biosynthesis I: 1, 0
- Tyrosine metabolism: 1, 0
- glycocholate metabolism (bacteria): 1, 0
- phenylmercury acetate degradation: 1, 0
- Penicillin and cephalosporin biosynthesis: 1, 0
- methylglyoxal degradation VI: 1, 0
- superpathway of seleno-compound metabolism: 1, 0
- Caprolactam degradation: 1, 0
- lactose degradation II: 1, 0
- poly(ribitol phosphate) wall teichoic acid biosynthesis I (B. subtilis): 1, 0
- Metabolism of xenobiotics by cytochrome P450: 1, 0
- glycine betaine biosynthesis IV (from glycine): 1, 0
- long-chain fatty acid activation: 1, 0
- Glycosphingolipid biosynthesis - ganglio series: 1, 0
- Chloroalkane and chloroalkene degradation: 1, 0
- UREA CYCLE: 1, 0
- vancomycin resistance I: 1, 0
- enterobacterial common antigen biosynthesis: 1, 0
- superpathway of cytosolic glycolysis (plants), pyruvate dehydrogenase and TCA cycle: 1, 0
- superpathway of fatty acid biosynthesis II (plant): 1, 0
- superpathway of branched chain amino acid biosynthesis: 1, 0
- superpathway of phospholipid biosynthesis I (bacteria): 1, 0
- Flavone and flavonol biosynthesis: 1, 0
- Retinol metabolism: 1, 0
- Phosphonate and phosphinate metabolism: 1, 0
- sulfide oxidation III (persulfide dioxygenase): 1, 0
- ketogluconate metabolism: 1, 0
- Limonene and pinene degradation: 1, 0
- ATP biosynthesis: 1, 0
- L-leucine degradation I: 1, 0

Biomass reaction Biomass_Bacteria: 54.613 H2O + 59.98 ATP + 0.001787 NAD + 4.5e-05 NADH + 0.000335 NADPH + 0.000112 NADP + 0.000168 CoA + 0.01128 NH3 + 0.000223 FAD + 0.000223 Pyridoxal phosphate + 0.000223 S-Adenosyl-L-methionine + 0.000279 Acetyl-CoA + 0.2557 L-Glutamate + 0.000223 Heme + 0.003008 Mn2+ + 0.5953 Glycine + 0.003008 Zn2+ + 0.4991 L-Alanine + 0.2091 GTP + 0.3334 L-Lysine + 0.2342 L-Aspartate + 0.000223 GSH + 0.00376 Sulfate + 0.2874 L-Arginine + 0.1298 CTP + 0.2557 L-Glutamine + 0.2097 L-Serine + 0.000223 TPP + 0.003008 Cu2+ + 0.1493 L-Methionine + 0.1401 UTP + 0.004512 Ca2+ + 0.05523 L-Tryptophan + 0.18 L-Phenylalanine + 0.134 L-Tyrosine + 3.1e-05 Malonyl-CoA + 9.8e-05 Succinyl-CoA + 0.08899 L-Cysteine + 0.000223 Tetrahydrofolate + 0.004512 Cl- + 0.4378 L-Leucine + 0.02481 dATP + 0.03327 Putrescine + 0.0921 L-Histidine + 0.000223 5-10-Methylenetetrahydrofolate + 0.2148 L-Proline + 0.2342 L-Asparagine + 0.003008 Co2+ + 0.4119 L-Valine + 0.2465 L-Threonine + 0.000223 10-Formyltetrahydrofolate + 0.000223 Chorismate + 0.000223 Riboflavin + 0.02561 dGTP + 0.007519 Mg + 0.006744 Spermidine + 0.2823 L-Isoleucine + 0.000223 5-Methyltetrahydrofolate + 0.02561 dCTP + 0.02481 TTP + 0.000223 Siroheme + 5.5e-05 Bactoprenyl diphosphate + 0.006767 Fe2+ + 0.006767 fe3 + 0.001345 two linked disacharide tripeptide murein units (uncrosslinked, middle of chain) + 0.000605 two disacharide linked murein units, tripeptide crosslinked tetrapeptide (A2pm->D-ala) (middle of chain) + 0.005381 two linked disacharide tetrapeptide murein units (uncrosslinked, middle of chain) + 0.005448 two disacharide linked murein units, tetrapeptide corsslinked tetrapeptide (A2pm->D-ala) (middle of chain) + 0.000673 three disacharide linked murein units (tetrapeptide crosslinked tetrapeptide (A2pm->D-ala) & tetrapeptide corsslinked tetrapeptide (A2pm->D-ala)) (middle of chain) => 59.81 ADP + 58.8062 Phosphate + 0.7498 PPi + 59.81 H+ + Biomass